Pentose phosphate pathway in Nocardia puris

Class: Carbohydrate degradation. Proteins placed by automatic annotation (unreviewed entries).

Sub-pathway: D-glyceraldehyde 3-phosphate and beta-D-fructose 6-phosphate from D-ribose 5-phosphate and D-xylulose 5-phosphate (non-oxidative stage)
Step 2 of 3: transaldolase (EC 2.2.1.2). Genes: tal (DFR74_101149, A0A366E406)
  D-sedoheptulose 7-phosphate + D-glyceraldehyde 3-phosphate = D-erythrose 4-phosphate + beta-D-fructose 6-phosphate [RHEA:17053]

Sub-pathway: D-ribulose 5-phosphate from D-glucose 6-phosphate (oxidative stage)
Step 1 of 3: glucose-6-phosphate dehydrogenase (NADP(+)) (EC 1.1.1.49); glucose-6-phosphate dehydrogenase [NAD(P)(+)] (EC 1.1.1.363). Genes: zwf (DFR74_101150, A0A366E2X4)
  D-glucose 6-phosphate + NADP(+) = 6-phospho-D-glucono-1,5-lactone + NADPH + H(+) [RHEA:15841]
Step 2 of 3: 6-phosphogluconolactonase (EC 3.1.1.31). Genes: pgl (DFR74_101152, A0A366E184)
  6-phospho-D-glucono-1,5-lactone + H2O = 6-phospho-D-gluconate + H(+) [RHEA:12556]
Step 3 of 3: phosphogluconate dehydrogenase (NADP(+)-dependent, decarboxylating) (EC 1.1.1.44). Genes: DFR74_102323 (A0A366DUY9)
  6-phospho-D-gluconate + NADP(+) = D-ribulose 5-phosphate + CO2 + NADPH [RHEA:10116]
